Nitrogen metabolism - Pseudomonas solani Sm006
KEGG pathway psoa00910
Organism: Pseudomonas solani Sm006 (Prokaryotes > Bacteria > other Gammaproteobacteria > Pseudomonas)
Genes are placed on KEGG's reference pathway by orthology. The organism may not use every step.
Class: Metabolism > Energy metabolism

The biological process of the nitrogen cycle is a complex interplay among different microorganisms catalyzing different reactions, where nitrogen is found in various oxidation states ranging from +5 in nitrate to -3 in ammonia. The core nitrogen cycle involves four reduction pathways and two oxidation pathways. Nitrogen fixation is the process of reducing atmospheric molecular nitrogen to ammonia, a biologically useful reduced form incorporated into amino acids and other vital compounds. The ability of fixing atmospheric nitrogen by the nitrogenase enzyme complex is present in restricted prokaryotes (diazotrophs). The other reduction pathways are assimilatory nitrate reduction and dissimilatory nitrate reduction both for conversion to ammonia, and denitrification. Denitrification is a respiration in which nitrate or nitrite is reduced as a terminal electron acceptor under low oxygen or anoxic conditions, producing gaseous nitrogen compounds (N2, NO and N2O) to the atmosphere. The two oxidation pathways are nitrification and anaerobic ammonium oxidation (anammox). Nitrification is the oxidation of ammonia (NH3) with oxygen into nitrite followed by the oxidation of nitrite into nitrate. The first step is performed by ammonia-oxidizing microorganisms (e.g., Nitrosomonas and Nitrosococcus) and the second step by nitrite-oxidizing microorganisms (e.g., Nitrobacter). Anammox is a biochemical process of oxidizing ammonium (NH4+) into dinitrogen gas (N2) using nitrite as an electron acceptor. It occurs in the anammoxosome, a membrane bound compartment inside the cytoplasm, of anammox bacteria (e.g., Planctomycetes).

Denitrification, nitrate => nitrogen (module M00529, partly present)
1. Nitrate <=> Nitrite. Nitrite + Acceptor + H2O <=> Nitrate + Reduced acceptor (R00798, EC 1.7.99.-). Catalysed by assimilatory nitrate reductase catalytic subunit: PSm6_40570.
2. Nitrite => Nitric oxide. Nitric oxide + H2O + Ferricytochrome c <=> Nitrite + Ferrocytochrome c + H+ (R00783, EC 1.7.2.1). Catalysed by nitrite reductase (NO-forming): PSm6_08470. Alternatively: Nitric oxide + H2O + Oxidized azurin <=> Nitrite + Reduced azurin + H+ (R00785, EC 1.7.2.1). Catalysed by nitrite reductase (NO-forming): PSm6_08470.
3. Nitric oxide => Nitrous oxide. 2 Nitric oxide + 2 Ferrocytochrome c + 2 H+ <=> Nitrous oxide + 2 Ferricytochrome c + H2O (R00294, EC 1.7.2.5). Catalysed by nitric oxide reductase subunit C: norC (PSm6_08570); nitric oxide reductase subunit B: norB (PSm6_08550).
4. Nitrous oxide => Nitrogen. Reaction R02804. No gene is listed for this step.

Assimilatory nitrate reduction, nitrate => ammonia (module M00531, partly present)
1. Nitrate <=> Nitrite. Reaction R00798 (PSm6_40570), as in step 1 of module M00529.
2. Nitrite => Ammonia. Ammonia + 3 NAD+ + 2 H2O <=> Nitrite + 3 NADH + 3 H+ (R00787, EC 1.7.1.15, 1.7.1.4). Catalysed by nitrite reductase (NADH) large subunit: PSm6_45790; nitrite reductase (NADH) small subunit: PSm6_45780; nitrite reductase [NAD(P)H] large subunit: PSm6_40580. Alternatively: Ammonia + 3 NADP+ + 2 H2O <=> Nitrite + 3 NADPH + 3 H+ (R00789, EC 1.7.1.4). Catalysed by nitrite reductase [NAD(P)H] large subunit: PSm6_40580.

Further reactions
Carbamoyl phosphate => Carbamate. ATP + Carbamate <=> ADP + Carbamoyl phosphate (R01395, EC 2.7.2.2). Catalysed by carbamate kinase: arcC (PSm6_16960).
Ammonia => L-Glutamine. ATP + L-Glutamate + Ammonia <=> ADP + Orthophosphate + L-Glutamine (R00253, EC 6.3.1.2). Catalysed by glutamine synthetase: glnA (PSm6_16470), PSm6_19600, PSm6_23100, spuB (PSm6_23120), PSm6_26150, PSm6_34680, PSm6_41810.
L-Glutamate <=> Ammonia. L-Glutamate + NAD+ + H2O <=> 2-Oxoglutarate + Ammonia + NADH + H+ (R00243, EC 1.4.1.2). Catalysed by glutamate dehydrogenase: gdhB (PSm6_38310).
L-Glutamate <=> Ammonia. L-Glutamate + NADP+ + H2O <=> 2-Oxoglutarate + Ammonia + NADPH + H+ (R00248, EC 1.4.1.13, 1.4.1.4). Catalysed by glutamate dehydrogenase (NADP+): gdhA (PSm6_30790); glutamate synthase (NADPH) large chain: PSm6_15690; glutamate synthase (NADPH) small chain: gltD (PSm6_15670).
L-Glutamine => L-Glutamate. 2 L-Glutamate + NADP+ <=> L-Glutamine + 2-Oxoglutarate + NADPH + H+ (R00114, EC 1.4.1.13). Catalysed by glutamate synthase (NADPH) large chain: PSm6_15690; glutamate synthase (NADPH) small chain: gltD.
CO2 => HCO3-. HCO3- + H+ <=> CO2 + H2O (R10092, EC 4.2.1.1). Catalysed by carbonic anhydrase: PSm6_11780, PSm6_20690, PSm6_20700, PSm6_38300.
2-Nitropropane => Nitrite. Ethylnitronate + Oxygen + Reduced FMN <=> Acetaldehyde + Nitrite + FMN + H2O (R00025, EC 1.13.12.16). Catalysed by nitronate monooxygenase: PSm6_00760, PSm6_26870, PSm6_51340.
Formamide => Ammonia + Formate. Formamide + H2O <=> Formate + Ammonia (R00524, EC 3.5.1.49). Catalysed by formamidase: fmdA (PSm6_27990).

Other genes on the map
nasA (PSm6_40600): nitrate transporter [K02575]

Compounds on the reference map, across all species
Oxygen; CO2; Ammonia; L-Glutamate; Formate; L-Glutamine; Nitrite; Carbamoyl phosphate; Hydroxylamine; Nitrate; HCO3-; Formamide; Nitric oxide; Nitrogen; Nitrile; Nitrous oxide; Cyanate; Carbamate; Hydrazine; Nitroalkane

Related pathways
Arginine biosynthesis; Alanine, aspartate and glutamate metabolism; Cyanoamino acid metabolism; Glyoxylate and dicarboxylate metabolism; Methane metabolism; Other carbon fixation pathways
